Molybdopterin biosynthesis in Arachidicoccus soli

Class: Cofactor biosynthesis. Proteins placed by automatic annotation (unreviewed entries).

Member: molybdopterin adenylyltransferase (EC 2.7.7.75). Genes: D6B99_08780 (A0A386HP21)
  molybdopterin + ATP + H(+) = adenylyl-molybdopterin + diphosphate [RHEA:31331]
Member: molybdopterin molybdotransferase (EC 2.10.1.1). Genes: D6B99_08750 (A0A386HPJ5)
  adenylyl-molybdopterin + molybdate = Mo-molybdopterin + AMP + H(+) [RHEA:35047]
